DTTP biosynthesis in Micromonospora avicenniae

Class: Pyrimidine metabolism. Proteins placed by automatic annotation (unreviewed entries).

Member: thymidylate synthase (EC 2.1.1.45). Genes: thyA (SAMN05444858_10882, A0A1N6ZSI1)
  dUMP + (6R)-5,10-methylene-5,6,7,8-tetrahydrofolate = 7,8-dihydrofolate + dTMP [RHEA:12104]
